Organism: Solanum lycopersicum
Source: MapMan bin assignment (PLAZA 5.0)

Genes assigned to this bin (1):
- LOC101244001 (RNA binding protein)

MapMan bin: Cell cycle organisation > cytokinesis > cell-plate formation > phragmoplastin-interacting factor (PHIP1)
Identifier: 13.4.2.7
Parent bin: Cell cycle organisation > cytokinesis > cell-plate formation
